CDP-diacylglycerol biosynthesis II

Organism: Calotropis gigantea
Source: CgiganteaCyc enzyme list, placed on PMN pathways by enzyme name (computationally predicted pathway/genome database)

Reactions in order:
1. glycerone phosphate + NAD(P)H + H+ => sn-glycerol 3-phosphate + NAD(P)+ (EC 1.1.1.94; GLYC3PDEHYDROGBIOSYN-RXN)
   no enzyme is linked to this step in the database
2. an acyl-[acyl-carrier protein] + sn-glycerol 3-phosphate => a 2-lysophosphatidate + a soluble [acyl-carrier protein] (EC 2.3.1.15; RXN-10462)
   enzyme: acyl-acp:sn-glycerol-3-phosphate 1-O-acyltransferase, encoded by CAL_G011780, CAL_G004489, CAL_G003862, CAL_G004488, CAL_G016387, CAL_G004490, CAL_G009119, CAL_G002062, CAL_G002299, CAL_G005274, CAL_G003636, CAL_G014675, CAL_G011782
3. a 2-lysophosphatidate + an acyl-[acyl-carrier protein] => a phosphatidate + a soluble [acyl-carrier protein] (EC 2.3.1.51; 1-ACYLGLYCEROL-3-P-ACYLTRANSFER-RXN)
   no enzyme is linked to this step in the database
4. CTP + a phosphatidate + H+ => a CDP-diacylglycerol + diphosphate (EC 2.7.7.41; CDPDIGLYSYN-RXN)
   enzyme: CTP:phosphatidate cytidyltransferase, encoded by CAL_G011591, CAL_G006398, CAL_G006593

Genes (16): CAL_G011780, CAL_G004489, CAL_G003862, CAL_G004488, CAL_G016387, CAL_G004490, CAL_G009119, CAL_G002062, CAL_G002299, CAL_G005274, CAL_G003636, CAL_G014675, CAL_G011782, CAL_G011591, CAL_G006398, CAL_G006593

Identifier: PWY0-1319
Pathway class: CDP-diacylglycerol Biosynthesis
Part of: phosphatidylglycerol biosynthesis I (plastidic)
Linked pathways: glycerone phosphate -> glycolysis I (from glucose 6-phosphate); a CDP-diacylglycerol -> cardiolipin biosynthesis I -> phosphatidylserine and phosphatidylethanolamine biosynthesis I
Evidence in the reference record: experimental

Summary (from the reference record of this pathway):
This pathway occurs in the plastid. It supplies CDP-diacylglycerol for phosphatidylglycerol biosynthesis. Plastid envelop and thylakoid membranes are predominated by glycolipids. Phosphatidylglycerol is the the only phospholipid found in chloroplast thylakoids, and is critical for the structural and functional integrity of the thylakoid membranes. Note that this pathway is different from CDP-diacylglycerol biosynthesis I. For the two acyl transfer reactions, the acyl donors are acyl-ACP, not acyl-CoA. In this pathway, phosphatidylglycerol is assembled de novo from the newly synthesized fatty acids (acyl-ACPs) within the plastid. It is also referred as the prokaryotic pathway. In Arabidopsis, this pathway accounts for about 85% of phosphatidylglycerol in the plastid.
